Organism: Francisella frigiditurris. Proteins placed by automatic annotation (unreviewed entries).

Sub-pathway: lipid IV(A) from (3R)-3-hydroxytetradecanoyl-[acyl-carrier-protein] and UDP-N-acetyl-alpha-D-glucosamine
Step 2 of 6: UDP-3-O-acyl-N-acetylglucosamine deacetylase (EC 3.5.1.108). Genes: lpxC (KX01_552, A0A1J0KTI6)
  a UDP-3-O-[(3R)-3-hydroxyacyl]-N-acetyl-alpha-D-glucosamine + H2O = a UDP-3-O-[(3R)-3-hydroxyacyl]-alpha-D-glucosamine + acetate [RHEA:67816]
Step 4 of 6: UDP-2,3-diacylglucosamine diphosphatase (EC 3.6.1.54). Genes: lpxH (KX01_1008, A0A1J0KS74)
  UDP-2-N,3-O-bis[(3R)-3-hydroxytetradecanoyl]-alpha-D-glucosamine + H2O = 2-N,3-O-bis[(3R)-3-hydroxytetradecanoyl]-alpha-D-glucosaminyl 1-phosphate + UMP + 2 H(+) [RHEA:25213]
Step 6 of 6: tetraacyldisaccharide 4'-kinase (EC 2.7.1.130). Genes: lpxK (KX01_625, A0A1J0KUP1)
  a lipid A disaccharide + ATP = a lipid IVA + ADP + H(+) [RHEA:67840]

Pathway: lipid IV(A) biosynthesis (glycolipid biosynthesis) in Francisella frigiditurris.
